L-cysteine biosynthesis in Rhizobium subbaraonis

Class: Amino-acid biosynthesis. Proteins placed by automatic annotation (unreviewed entries).

Sub-pathway: L-cysteine from L-serine
Step 1 of 2: serine O-acetyltransferase (EC 2.3.1.30). Genes: SAMN05892877_103194 (A0A285U4L2), SAMN05892877_105171 (A0A285U9I3)
  L-serine + acetyl-CoA = O-acetyl-L-serine + CoA [RHEA:24560]
